A KEGG organism pathway
Organism: Trachypithecus francoisi (Francois's langur) (Eukaryotes > Animals > Mammals > Primates)
Projected from a reference pathway through KEGG orthologs, so not all of it need apply to this organism.

[Interactions and regulation (reference wiring, genes placed by orthology)]
  RFNG/MFNG/LFNG activates and inhibits NOTCH1 group (NOTCH1, NOTCH2, NOTCH3, NOTCH4).
  NOTCH1 group activates DTX2 group (DTX2, DTX4, DTX3L, DTX1, DTX3).
  NOTCH1 group is linked to RBPJL/RBPJ via Notch intracellular domain.
  RBPJL/RBPJ induces expression of HES1/HES5, PTCRA, HEY1/HEYL/HEY2 and NRARP.
  RBPJL/RBPJ binds SNW1/117072717 [SNW1].
  DLL4/DLL3/DLL1 activates NOTCH1 group.
  JAG1/JAG2 activates and inhibits NOTCH1 group.
  ADAM17 activates NOTCH1 group.
  NUMB/NUMBL inhibits NOTCH1 group.
  ITCH inhibits NOTCH1 group by ubiquitination.
  The complex of APH1B/APH1A + PSEN1/PSEN2 + PSENEN + NCSTN activates NOTCH1 group.
  The complex of EP300 group (EP300, CREBBP, KAT2A, KAT2B) + MAML1/MAML2/MAML3 activates RBPJL/RBPJ.
  DVL2/DVL3/DVL1 inhibits NOTCH1 group.
  SPEN inhibits RBPJL/RBPJ.
  The complex of HDAC1/HDAC2/117094391 [HDAC1_2] + CTBP2/CTBP1 inhibits RBPJL/RBPJ.
  HES1 inhibits RBPJL/RBPJ.
  The complex of HDAC1/HDAC2/117094391 [HDAC1_2] + TLE3 group (TLE3, TLE6, TLE2, TLE7, TLE1, 117098431 [GRO]) inhibits RBPJL/RBPJ.
  The complex of HDAC1/HDAC2/117094391 [HDAC1_2] + CIRSR/117082332 [CIR] + NCOR2 inhibits RBPJL/RBPJ.
  NRARP inhibits RBPJL/RBPJ.
  ATXN1/ATXN1L/117080032 [ATXN1] inhibits RBPJL/RBPJ.

[Genes]
  DVL2 (117067800): segment polarity protein dishevelled homolog DVL-2 [K02353]
  DVL3 (117083812): segment polarity protein dishevelled homolog DVL-3 isoform X1 [K02353]
  DVL1 (117093472): segment polarity protein dishevelled homolog DVL-1 isoform X1 [K02353]
  NOTCH1 (117099151): neurogenic locus notch homolog protein 1 [K02599]
  CTBP2 (117065159): C-terminal-binding protein 2 isoform X1 [K04496; EC 1.1.1.428]
  CTBP1 (117085026): C-terminal-binding protein 1 isoform X1 [K04496; EC 1.1.1.428]
  TLE3 (117070421): transducin-like enhancer protein 3 isoform X1 [K04497]
  TLE6 (117075590): transducin-like enhancer protein 6 isoform X1 [K04497]
  TLE2 (117076449): transducin-like enhancer protein 2 isoform X1 [K04497]
  TLE7 (117088784): transducin-like enhancer protein 7 [K04497]
  TLE1 (117098426): transducin-like enhancer protein 1 isoform X1 [K04497]
  117098431: groucho [K04497]
  EP300 (117096425): histone acetyltransferase p300 isoform X1 [K04498; EC 2.3.1.48]
  CREBBP (117097726): CREB-binding protein isoform X1 [K04498; EC 2.3.1.48]
  PSEN1 (117069370): presenilin-1 isoform X1 [K04505; EC 3.4.23.-]
  PSEN2 (117074640): presenilin-2 isoform X1 [K04522; EC 3.4.23.-]
  ITCH (117068672): E3 ubiquitin-protein ligase Itchy homolog isoform X1 [K05632; EC 2.3.2.26]
  RFNG (117066370): beta-1,3-N-acetylglucosaminyltransferase radical fringe [K05948; EC 2.4.1.222]
  MFNG (117070066): beta-1,3-N-acetylglucosaminyltransferase manic fringe isoform X1 [K05948; EC 2.4.1.222]
  LFNG (117072008): LOW QUALITY PROTEIN: beta-1,3-N-acetylglucosaminyltransferase lunatic fringe [K05948; EC 2.4.1.222]
  DLL4 (117070820): delta-like protein 4 [K06051]
  DLL3 (117092520): delta-like protein 3 isoform X1 [K06051]
  DLL1 (117096844): delta-like protein 1 [K06051]
  JAG1 (117068459): protein jagged-1 [K06052]
  RBPJL (117068828): recombining binding protein suppressor of hairless-like protein [K06053]
  RBPJ (117085240): recombining binding protein suppressor of hairless isoform X1 [K06053]
  HES1 (117084404): transcription factor HES-1 [K06054]
  HES5 (117093965): transcription factor HES-5 [K06055]
  PTCRA (117087233): pre T-cell antigen receptor alpha [K06056]
  NUMB (117069368): numb [K06057]
  NUMBL (117091934): numb [K06057]
  DTX2 (117072451): probable E3 ubiquitin-protein ligase DTX2 isoform X1 [K06058; EC 2.3.2.27]
  DTX4 (117081467): E3 ubiquitin-protein ligase DTX4 isoform X1 [K06058; EC 2.3.2.27]
  DTX3L (117083413): E3 ubiquitin-protein ligase DTX3L [K06058; EC 2.3.2.27]
  DTX1 (117089370): E3 ubiquitin-protein ligase DTX1 [K06058; EC 2.3.2.27]
  DTX3 (117089874): probable E3 ubiquitin-protein ligase DTX3 isoform X1 [K06058; EC 2.3.2.27]
  ADAM17 (117062750): disintegrin and metalloproteinase domain-containing protein 17 isoform X1 [K06059; EC 3.4.24.86]
  MAML1 (117064343): mastermind [K06061]
  MAML2 (117079907): mastermind [K06061]
  MAML3 (117085933): mastermind [K06061]
  KAT2A (117066970): histone acetyltransferase KAT2A isoform X1 [K06062; EC 2.3.1.48]
  KAT2B (117084232): histone acetyltransferase KAT2B isoform X1 [K06062; EC 2.3.1.48]
  SNW1 (117069258): SNW domain-containing protein 1 isoform X1 [K06063]
  117072717: LOW QUALITY PROTEIN: SNW domain-containing protein 1-like [K06063]
  NCOR2 (117089199): nuclear receptor co-repressor 2 [K06065]
  117082332: CBF1 interacting corepressor [K06066]
  CIRSR (117094842): CBF1 interacting corepressor [K06066]
  HDAC1 (117092947): histone deacetylase 1 [K06067; EC 3.5.1.98]
  117094391: histone deacetylase 1-like [K06067; EC 3.5.1.98]
  HDAC2 (117096953): histone deacetylase 2 isoform X1 [K06067; EC 3.5.1.98]
  PSENEN (117092377): gamma-secretase subunit PEN-2 [K06170]
  NCSTN (117075785): nicastrin [K06171]
  APH1B (117070543): gamma-secretase subunit APH-1B [K06172]
  APH1A (117076767): gamma-secretase subunit APH-1A [K06172]
  HEY1 (117079008): hairy/enhancer-of-split related with YRPW motif protein 1 isoform X1 [K09091]
  HEYL (117092816): hairy/enhancer-of-split related with YRPW motif-like protein isoform X1 [K09091]
  HEY2 (117097027): hairy/enhancer-of-split related with YRPW motif protein 2 isoform X1 [K09091]
  NOTCH2 (117075644): neurogenic locus notch homolog protein 2 isoform X1 [K20994]
  NOTCH3 (117074777): neurogenic locus notch homolog protein 3 [K20995]
  NOTCH4 (117086998): LOW QUALITY PROTEIN: neurogenic locus notch homolog protein 4 [K20996]
  JAG2 (117071272): protein jagged-2 isoform X1 [K21635]
  117080032: LOW QUALITY PROTEIN: ataxin-1-like [K23616]
  ATXN1 (117086762): ataxin-1 [K23616]
  ATXN1L (117088005): ataxin-1-like [K23616]
  SPEN (117093242): Msx2-interacting protein [K25100]
  NRARP (117099089): Notch-regulated ankyrin repeat-containing protein [K26480]

The pathway described above: Notch signaling pathway - Trachypithecus francoisi (Francois's langur)
KEGG pathway tfn04330
Class: Environmental Information Processing > Signal transduction
